Target: Tigd3
Organism: Mus musculus (translated from human by orthology)
Evidence: text mining, prediction, high-throughput screens or automatic expansion of pathway diagrams; not curated as such by hand
Identifier: Q7TM95
Protein name: Tigger transposable element-derived protein 3

Text-mined or predicted regulation:
1. Transcription factors without a cited paper, each regulates transcription of Tigd3: Cebpa, Ctcf, E2f4, Egr1, Fos, Hnf4a [PAZAR, DoRothEA confidence D]; E2f1, E2f2 [RegNetwork, TRED, DoRothEA confidence D]; Spi1 [ENCODE-proximal]